Pbr031922.1 targets
Pyrus bretschneideri, PlantRegMap

Method: promoter scan with the factor's binding motif, no further support

Genes with the motif in their promoter (75):
Pbr000376.1, Pbr000654.1, Pbr001269.1, Pbr001331.1, Pbr001439.1, Pbr001716.1, Pbr002333.1, Pbr002400.1, Pbr002484.1, Pbr003046.1, Pbr003581.1, Pbr004130.1, Pbr004380.1, Pbr005005.1, Pbr005669.1, Pbr008854.1, Pbr011476.2, Pbr011524.1, Pbr012107.1, Pbr012343.1, Pbr012683.1, Pbr014123.1, Pbr014141.1, Pbr014179.1, Pbr014308.1,
Pbr014329.2, Pbr015696.1, Pbr015827.1, Pbr016891.1, Pbr017403.1, Pbr018923.1, Pbr018936.1, Pbr019579.3, Pbr019790.1, Pbr019868.1, Pbr020476.1, Pbr021970.1, Pbr022004.1, Pbr022187.1, Pbr022874.1, Pbr022876.1, Pbr023123.1, Pbr025764.1, Pbr025824.1, Pbr026230.2, Pbr026677.1, Pbr028964.1, Pbr029730.1, Pbr030471.1, Pbr030603.1,
Pbr031250.1, Pbr032056.1, Pbr033071.1, Pbr033635.1, Pbr034016.1, Pbr034126.1, Pbr034562.1, Pbr034886.1, Pbr036497.1, Pbr036525.1, Pbr037842.1, Pbr037887.1, Pbr038107.1, Pbr038533.1, Pbr038604.1, Pbr038815.1, Pbr039189.1, Pbr039286.1, Pbr041307.1, Pbr041555.1, Pbr041652.1, Pbr042136.1, Pbr042580.1, Pbr042761.1, Pbr042887.1
